A KEGG organism pathway
Organism: Kinneretia aquatilis (Prokaryotes > Bacteria > Betaproteobacteria > Roseateles)
Genes are placed on KEGG's reference pathway by orthology. The organism may not use every step.

[Reactions]
* trans-3-Chloro-2-propene-1-ol => trans-3-Chloroallyl aldehyde. trans-3-Chloro-2-propene-1-ol + NAD+ <=> trans-3-Chloroallyl aldehyde + NADH + H+ (R05233, EC 1.1.1.1). Catalysed by S-(hydroxymethyl)glutathione dehydrogenase / alcohol dehydrogenase: K9V56_002945.
* cis-3-Chloro-2-propene-1-ol => cis-3-Chloroallyl aldehyde. cis-3-Chloro-2-propene-1-ol + NAD+ <=> cis-3-Chloroallyl aldehyde + NADH + H+ (R05234, EC 1.1.1.1). Catalysed by S-(hydroxymethyl)glutathione dehydrogenase / alcohol dehydrogenase: K9V56_002945.

The pathway described above: Chloroalkane and chloroalkene degradation - Kinneretia aquatilis
KEGG pathway paqa00625
Class: Metabolism > Xenobiotics biodegradation and metabolism
